7,8-dihydroneopterin triphosphate biosynthesis in Sandarakinorhabdus fusca

Class: Cofactor biosynthesis. Proteins placed by automatic annotation (unreviewed entries).

Sub-pathway: 7,8-dihydroneopterin triphosphate from GTP
Step 1 of 1: GTP cyclohydrolase I (EC 3.5.4.16). Genes: folE (F3168_11925, A0A7C9KY78)
  GTP + H2O = 7,8-dihydroneopterin 3'-triphosphate + formate + H(+) [RHEA:17473]
